# Pentose phosphate pathway - Phragmites australis (common reed)
KEGG pathway paua00030
Organism: Phragmites australis (common reed) (Eukaryotes > Plants > Monocots > Grass family)
Derived from the reference map by orthology, which does not show that the pathway is active here.
Class: Metabolism > Carbohydrate metabolism

The pentose phosphate pathway is a process of glucose turnover that produces NADPH as reducing equivalents and pentoses as essential parts of nucleotides. There are two different phases in the pathway. One is irreversible oxidative phase in which glucose-6P is converted to ribulose-5P by oxidative decarboxylation, and NADPH is generated. The other is reversible non-oxidative phase in which phosphorylated sugars are interconverted to generate xylulose-5P, ribulose-5P, and ribose-5P. Phosphoribosyl pyrophosphate (PRPP) formed from ribose-5P is an activated compound used in the biosynthesis of histidine and purine/pyrimidine nucleotides. This pathway map also shows the Entner-Doudoroff pathway where 6-P-gluconate is dehydrated and then cleaved into pyruvate and glyceraldehyde-3P.

Pentose phosphate pathway (Pentose phosphate cycle) (module M00004, complete in this genome):
Step 1: beta-D-Glucose 6-phosphate => D-Glucono-1,5-lactone 6-phosphate. beta-D-Glucose 6-phosphate + NADP+ <=> D-Glucono-1,5-lactone 6-phosphate + NADPH + H+ (R02736, EC 1.1.1.363, 1.1.1.49). Catalysed by glucose-6-phosphate 1-dehydrogenase: 133888540, 133889203, 133912379, 133912687, 133919226, 133921828, 133923958, 133924452. Alternatively: beta-D-Glucose 6-phosphate + NAD+ <=> D-Glucono-1,5-lactone 6-phosphate + NADH + H+ (R10907, EC 1.1.1.363). Catalysed by glucose-6-phosphate 1-dehydrogenase: 133888540, 133889203, 133912379, 133912687, 133919226, 133921828, 133923958, 133924452.
Step 2: D-Glucono-1,5-lactone 6-phosphate => 6-Phospho-D-gluconate. D-Glucono-1,5-lactone 6-phosphate + H2O <=> 6-Phospho-D-gluconate (R02035, EC 3.1.1.31). Catalysed by 6-phosphogluconolactonase: 133890953, 133892461, 133895444, 133897428, 133912697.
Step 3: 6-Phospho-D-gluconate => D-Ribulose 5-phosphate. 6-Phospho-D-gluconate + NADP+ <=> D-Ribulose 5-phosphate + CO2 + NADPH + H+ (R01528, EC 1.1.1.44). Catalysed by 6-phosphogluconate dehydrogenase: 133900363, 133909561, 133928780, 133930992. Alternatively: 6-Phospho-D-gluconate + NAD+ <=> D-Ribulose 5-phosphate + CO2 + NADH + H+ (R10221, EC 1.1.1.343). Catalysed by 6-phosphogluconate dehydrogenase: 133900363, 133909561, 133928780, 133930992.
Step 4: D-Ribulose 5-phosphate <=> D-Xylulose 5-phosphate (R01529, EC 5.1.3.1). Catalysed by ribulose-phosphate 3-epimerase: 133902361, 133911686, 133916840.
Step 5: From the product of step 3: D-Ribulose 5-phosphate <=> D-Ribose 5-phosphate. D-Ribose 5-phosphate <=> D-Ribulose 5-phosphate (R01056, EC 5.3.1.6). Catalysed by ribose 5-phosphate isomerase A: 133889107, 133891459, 133892756, 133915314, 133923990.
Step 6: D-Ribose 5-phosphate + D-Xylulose 5-phosphate <=> Sedoheptulose 7-phosphate + D-Glyceraldehyde 3-phosphate. Sedoheptulose 7-phosphate + D-Glyceraldehyde 3-phosphate <=> D-Ribose 5-phosphate + D-Xylulose 5-phosphate (R01641, EC 2.2.1.1). Catalysed by transketolase: 133926178, 133930917.
Step 7: Sedoheptulose 7-phosphate + D-Glyceraldehyde 3-phosphate <=> D-Erythrose 4-phosphate + D-Fructose 6-phosphate (R08575, EC 2.2.1.2). Catalysed by transaldolase: 133899213, 133909511, 133927786.
Step 8: D-Erythrose 4-phosphate + D-Xylulose 5-phosphate <=> D-Fructose 6-phosphate + D-Glyceraldehyde 3-phosphate. D-Fructose 6-phosphate + D-Glyceraldehyde 3-phosphate <=> D-Erythrose 4-phosphate + D-Xylulose 5-phosphate (R01067, EC 2.2.1.1). Catalysed by transketolase: 133926178, 133930917.
Step 9: D-Fructose 6-phosphate <=> alpha-D-Glucose 6-phosphate. alpha-D-Glucose 6-phosphate <=> D-Fructose 6-phosphate (R13199, EC 5.3.1.9). Catalysed by glucose-6-phosphate isomerase: 133896788, 133913440.
Step 10: alpha-D-Glucose 6-phosphate <=> beta-D-Glucose 6-phosphate (R02739, EC 5.3.1.9). Catalysed by glucose-6-phosphate isomerase: 133896788, 133913440.

Further reactions:
* D-Fructose 6-phosphate => D-Fructose 1,6-bisphosphate. ATP + D-Fructose 6-phosphate <=> ADP + D-Fructose 1,6-bisphosphate (R00756, EC 2.7.1.11). Catalysed by 6-phosphofructokinase 1: 133884698, 133885309, 133888452, 133896567, 133898432, 133903780, 133907573, 133908686, 133911831, 133920010, 133924396, 133926253, 133928583, 133929262, 133930852.
* D-Fructose 1,6-bisphosphate <=> D-Glyceraldehyde 3-phosphate. D-Fructose 1,6-bisphosphate <=> Glycerone phosphate + D-Glyceraldehyde 3-phosphate (R01068, EC 4.1.2.13). Catalysed by fructose-bisphosphate aldolase, class I: 133883260, 133887375, 133895426, 133900092, 133905530, 133906173, 133909414, 133926879, 133927009.
* D-Ribose 5-phosphate <=> 5-Phospho-alpha-D-ribose 1-diphosphate. ATP + D-Ribose 5-phosphate <=> AMP + 5-Phospho-alpha-D-ribose 1-diphosphate (R01049, EC 2.7.6.1). Catalysed by ribose-phosphate pyrophosphokinase: 133883291, 133917164, 133922752.
* D-Glyceraldehyde 3-phosphate => 3-Phospho-D-glycerate. D-Glyceraldehyde 3-phosphate + NADP+ + H2O <=> 3-Phospho-D-glycerate + NADPH + H+ (R01058, EC 1.2.1.9). Catalysed by glyceraldehyde-3-phosphate dehydrogenase (NADP+): 133894980, 133898502.
* D-Fructose 6-phosphate <=> D-Fructose 1,6-bisphosphate. Diphosphate + D-Fructose 6-phosphate <=> Orthophosphate + D-Fructose 1,6-bisphosphate (R00764, EC 2.7.1.90). Catalysed by diphosphate-dependent phosphofructokinase: 133895491, 133899065, 133902241, 133919661, 133921379, 133926601, 133926735, 133930530.
* D-Fructose 1,6-bisphosphate => D-Fructose 6-phosphate. D-Fructose 1,6-bisphosphate + H2O <=> D-Fructose 6-phosphate + Orthophosphate (R00762, EC 3.1.3.11). Catalysed by fructose-1,6-bisphosphatase I: 133883239, 133885078, 133909242, 133912138, 133916444, 133916445, 133925115.
* alpha-D-Glucose 6-phosphate <=> beta-D-Fructose 6-phosphate (R02740, EC 5.3.1.9). Catalysed by glucose-6-phosphate isomerase: 133896788, 133913440.
* D-Gluconic acid => 6-Phospho-D-gluconate. ATP + D-Gluconic acid <=> ADP + 6-Phospho-D-gluconate (R01737, EC 2.7.1.12). Catalysed by gluconokinase: 133926116, 133930292.
* D-Ribose <=> D-Ribose 5-phosphate. ATP + D-Ribose <=> ADP + D-Ribose 5-phosphate (R01051, EC 2.7.1.15). Catalysed by ribokinase: 133917559.
* alpha-D-Ribose 1-phosphate <=> D-Ribose 5-phosphate (R01057, EC 5.4.2.2). Catalysed by phosphoglucomutase: 133903022, 133913154, 133915596.
* Deoxyribose <=> 2-Deoxy-D-ribose 5-phosphate. 2-Deoxy-D-ribose 5-phosphate + ADP <=> Deoxyribose + ATP (R02750, EC 2.7.1.15). Catalysed by ribokinase: 133917559.

Modules complete in this genome:
* Pentose phosphate pathway (Pentose phosphate cycle) (M00004)
* PRPP biosynthesis, ribose-5P => PRPP (M00005)
* Pentose phosphate pathway, oxidative phase, glucose-6P => ribulose-5P (M00006)
* Pentose phosphate pathway, non-oxidative phase, fructose-6P => ribose-5P (M00007)
